Threonine biosynthesis in Fastidiosipila sanguinis CCUG 47711

Genome GCF_002998295.1 (Clostridia); 2 of 3 orthologous groups present.

- SrkA, Homoserine kinase (COG2334; EC 2.7.1.39): C5Q98_RS00195 (WP_106011732.1, 373 aa), C5Q98_RS01660 (WP_106012002.1, 376 aa)
  L-homoserine + ATP = O-phospho-L-homoserine + ADP + H(+)
- ThrC, Threonine synthase (COG0498; EC 4.2.3.1): C5Q98_RS00890 (WP_158695663.1, 591 aa)
  O-phospho-L-homoserine + H2O = L-threonine + phosphate
Not found in this genome: ThrB (COG0083)
